Purine nucleoside salvage in Camponotus floridanus

Class: Purine metabolism. Proteins placed by automatic annotation (unreviewed entries).

Member: purine-nucleoside phosphorylase (EC 2.4.2.1). Genes: EAG_11064 (E2A5F2)
  guanosine + phosphate = alpha-D-ribose 1-phosphate + guanine [RHEA:13233]
  inosine + phosphate = alpha-D-ribose 1-phosphate + hypoxanthine [RHEA:27646]
  2'-deoxyinosine + phosphate = 2-deoxy-alpha-D-ribose 1-phosphate + hypoxanthine [RHEA:27750]
  2'-deoxyguanosine + phosphate = 2-deoxy-alpha-D-ribose 1-phosphate + guanine [RHEA:27738]
